A KEGG organism pathway
Organism: Streptomyces glaucescens (Prokaryotes > Bacteria > Actinomycetota > Streptomyces)
Genes are placed on KEGG's reference pathway by orthology. The organism may not use every step.

Reaction sequence 1
1) alpha-D-Glucose => alpha-D-Glucose 6-phosphate. ATP + alpha-D-Glucose <=> ADP + alpha-D-Glucose 6-phosphate (R01786, EC 2.7.1.2). Catalysed by glucokinase: SGLAU_00215, glkA (SGLAU_09690), SGLAU_03915, SGLAU_15455, SGLAU_26900. Alternatively: Polyphosphate + alpha-D-Glucose <=> Polyphosphate + alpha-D-Glucose 6-phosphate (R02189, EC 2.7.1.63). Catalysed by polyphosphate glucokinase: ppgK (SGLAU_21770).
2) alpha-D-Glucose 6-phosphate <=> D-Fructose 6-phosphate (R13199, EC 5.3.1.9). Catalysed by glucose-6-phosphate isomerase: pgi2 (SGLAU_08715), pgi1 (SGLAU_27920).
3) D-Fructose 6-phosphate => D-Fructose 1,6-bisphosphate. ATP + D-Fructose 6-phosphate <=> ADP + D-Fructose 1,6-bisphosphate (R00756, EC 2.7.1.11). Catalysed by ATP-dependent phosphofructokinase / diphosphate-dependent phosphofructokinase: pfkA3 (SGLAU_04845), pfkA2 (SGLAU_23315).
4) D-Fructose 1,6-bisphosphate <=> Glycerone phosphate + D-Glyceraldehyde 3-phosphate (R01068, EC 4.1.2.13). Catalysed by fructose-bisphosphate aldolase, class II: SGLAU_03795, fba (SGLAU_18175).
5) Glycerone phosphate <=> D-Glyceraldehyde 3-phosphate. D-Glyceraldehyde 3-phosphate <=> Glycerone phosphate (R01015, EC 5.3.1.1). Catalysed by triosephosphate isomerase (TIM): tpiA (SGLAU_08730).
6) D-Glyceraldehyde 3-phosphate <=> 3-Phospho-D-glyceroyl phosphate. D-Glyceraldehyde 3-phosphate + Orthophosphate + NAD+ <=> 3-Phospho-D-glyceroyl phosphate + NADH + H+ (R01061, EC 1.2.1.12). Catalysed by glyceraldehyde 3-phosphate dehydrogenase (phosphorylating): SGLAU_03820, gap1 (SGLAU_08740), gap2 (SGLAU_10740).
7) 3-Phospho-D-glyceroyl phosphate <=> 3-Phospho-D-glycerate. ATP + 3-Phospho-D-glycerate <=> ADP + 3-Phospho-D-glyceroyl phosphate (R01512, EC 2.7.2.3). Catalysed by phosphoglycerate kinase: pgk (SGLAU_08735).
8) 3-Phospho-D-glycerate <=> 2-Phospho-D-glycerate. 2-Phospho-D-glycerate <=> 3-Phospho-D-glycerate (R01518, EC 5.4.2.11). Catalysed by 2,3-bisphosphoglycerate-dependent phosphoglycerate mutase: gpmA (SGLAU_15700).
9) 2-Phospho-D-glycerate <=> Phosphoenolpyruvate. 2-Phospho-D-glycerate <=> Phosphoenolpyruvate + H2O (R00658, EC 4.2.1.11). Catalysed by enolase 1/2/3: eno1 (SGLAU_14100).
10) Phosphoenolpyruvate => Pyruvate. ATP + Pyruvate <=> ADP + Phosphoenolpyruvate (R00200, EC 2.7.1.40). Catalysed by pyruvate kinase: pyk2 (SGLAU_23300), pyk1 (SGLAU_09110).

Reaction sequence 2
1) Oxaloacetate => Phosphoenolpyruvate. GTP + Oxaloacetate <=> GDP + Phosphoenolpyruvate + CO2 (R00431, EC 4.1.1.32). Catalysed by phosphoenolpyruvate carboxykinase (GTP): pckG (SGLAU_21425). Alternatively: ITP + Oxaloacetate <=> IDP + Phosphoenolpyruvate + CO2 (R00726, EC 4.1.1.32). Catalysed by phosphoenolpyruvate carboxykinase (GTP): pckG.
2) Phosphoenolpyruvate <=> 2-Phospho-D-glycerate. Reaction R00658 (eno1), as in step 9 of reaction sequence 1.
3) 2-Phospho-D-glycerate <=> 3-Phospho-D-glycerate. Reaction R01518 (gpmA), as in step 8 of reaction sequence 1.
4) 3-Phospho-D-glycerate <=> 3-Phospho-D-glyceroyl phosphate. Reaction R01512 (pgk), as in step 7 of reaction sequence 1.
5) 3-Phospho-D-glyceroyl phosphate <=> D-Glyceraldehyde 3-phosphate. Reaction R01061 (SGLAU_03820, gap1, gap2), as in step 6 of reaction sequence 1.
6) D-Glyceraldehyde 3-phosphate <=> Glycerone phosphate. Reaction R01015 (tpiA), as in step 5 of reaction sequence 1.
7) Glycerone phosphate + D-Glyceraldehyde 3-phosphate <=> D-Fructose 1,6-bisphosphate. Reaction R01068 (SGLAU_03795, fba), as in step 4 of reaction sequence 1.
8) D-Fructose 1,6-bisphosphate => D-Fructose 6-phosphate. D-Fructose 1,6-bisphosphate + H2O <=> D-Fructose 6-phosphate + Orthophosphate (R00762, EC 3.1.3.11). Catalysed by fructose-1,6-bisphosphatase II: glpX (SGLAU_21730).

Reaction sequence 3
1) Pyruvate + Thiamin diphosphate => 2-(alpha-Hydroxyethyl)thiamine diphosphate. Pyruvate + Thiamin diphosphate <=> 2-(alpha-Hydroxyethyl)thiamine diphosphate + CO2 (R00014, EC 1.2.4.1). Catalysed by pyruvate dehydrogenase E1 component: aceE1 (SGLAU_09970), aceE2 (SGLAU_10900).
2) 2-(alpha-Hydroxyethyl)thiamine diphosphate + Enzyme N6-(lipoyl)lysine <=> [Dihydrolipoyllysine-residue acetyltransferase] S-acetyldihydrolipoyllysine + Thiamin diphosphate (R03270, EC 1.2.4.1). Catalysed by pyruvate dehydrogenase E1 component: aceE1, aceE2.
3) [Dihydrolipoyllysine-residue acetyltransferase] S-acetyldihydrolipoyllysine <=> Acetyl-CoA + Enzyme N6-(dihydrolipoyl)lysine. Acetyl-CoA + Enzyme N6-(dihydrolipoyl)lysine <=> CoA + [Dihydrolipoyllysine-residue acetyltransferase] S-acetyldihydrolipoyllysine (R02569, EC 2.3.1.12). Catalysed by pyruvate dehydrogenase E2 component (dihydrolipoyllysine-residue acetyltransferase): SGLAU_09955.
  Alternative to steps 1-3: Pyruvate => Acetyl-CoA. Pyruvate + CoA + NAD+ <=> Acetyl-CoA + CO2 + NADH + H+ (R00209, EC 1.2.1.104). Catalysed by pyruvate dehydrogenase E1 component: aceE1, aceE2; dihydrolipoyl dehydrogenase: lpdC (SGLAU_27175), SGLAU_09950; pyruvate dehydrogenase E2 component (dihydrolipoyllysine-residue acetyltransferase): SGLAU_09955. Alternatively: 2 Reduced ferredoxin + Acetyl-CoA + CO2 + 2 H+ <=> 2 Oxidized ferredoxin + Pyruvate + CoA (R01196, EC 1.2.7.11). Catalysed by 2-oxoglutarate/2-oxoacid ferredoxin oxidoreductase subunit alpha: korA (SGLAU_19825); 2-oxoglutarate/2-oxoacid ferredoxin oxidoreductase subunit beta: korB (SGLAU_19820).
4) Enzyme N6-(dihydrolipoyl)lysine <=> Enzyme N6-(lipoyl)lysine. Enzyme N6-(dihydrolipoyl)lysine + NAD+ <=> Enzyme N6-(lipoyl)lysine + NADH + H+ (R07618, EC 1.8.1.4). Catalysed by dihydrolipoyl dehydrogenase: lpdC, SGLAU_09950.

Further reactions
  alpha-D-Glucose <=> beta-D-Glucose (R01602, EC 5.1.3.3). Catalysed by aldose 1-epimerase: mro (SGLAU_11070), SGLAU_18165, SGLAU_10995.
  beta-D-Glucose => beta-D-Glucose 6-phosphate. ATP + beta-D-Glucose <=> ADP + beta-D-Glucose 6-phosphate (R01600, EC 2.7.1.2). Catalysed by glucokinase: SGLAU_00215, glkA, SGLAU_03915, SGLAU_15455, SGLAU_26900.
  beta-D-Glucose => beta-D-Glucose 6-phosphate. Polyphosphate + beta-D-Glucose <=> Polyphosphate + beta-D-Glucose 6-phosphate (R02187, EC 2.7.1.63). Catalysed by polyphosphate glucokinase: ppgK.
  alpha-D-Glucose 6-phosphate <=> beta-D-Glucose 6-phosphate (R02739, EC 5.3.1.9). Catalysed by glucose-6-phosphate isomerase: pgi2, pgi1.
  alpha-D-Glucose 6-phosphate <=> beta-D-Fructose 6-phosphate (R02740, EC 5.3.1.9). Catalysed by glucose-6-phosphate isomerase: pgi2, pgi1.
  D-Fructose 6-phosphate <=> D-Fructose 1,6-bisphosphate. Diphosphate + D-Fructose 6-phosphate <=> Orthophosphate + D-Fructose 1,6-bisphosphate (R00764, EC 2.7.1.90). Catalysed by ATP-dependent phosphofructokinase / diphosphate-dependent phosphofructokinase: pfkA3, pfkA2.
  Pyruvate <=> Phosphoenolpyruvate. ATP + Pyruvate + Orthophosphate <=> AMP + Phosphoenolpyruvate + Diphosphate (R00206, EC 2.7.9.1). Catalysed by pyruvate, orthophosphate dikinase: SGLAU_11390.
  Acetate => Acetyl-CoA. ATP + Acetate + CoA <=> AMP + Diphosphate + Acetyl-CoA (R00235, EC 6.2.1.1). Catalysed by acetyl-CoA synthetase: acsA (SGLAU_18500), SGLAU_26630.
  Acetaldehyde <=> Acetate. Acetaldehyde + NAD+ + H2O <=> Acetate + NADH + H+ (R00710, EC 1.2.1.3). Catalysed by aldehyde dehydrogenase (NAD+): dhaS (SGLAU_07480), SGLAU_21165, SGLAU_18730.
  Acetaldehyde <=> Acetate. Acetaldehyde + NADP+ + H2O <=> Acetate + NADPH + H+ (R00711, EC 1.2.1.-). Catalysed by aldehyde dehydrogenase: SGLAU_04400.
  Ethanol <=> Acetaldehyde. Ethanol + NADP+ <=> Acetaldehyde + NADPH + H+ (R00746, EC 1.1.1.2). Catalysed by alcohol dehydrogenase (NADP+): adhc1 (SGLAU_21300).
  Ethanol <=> Acetaldehyde. Ethanol + NAD+ <=> Acetaldehyde + NADH + H+ (R00754, EC 1.1.1.1). Catalysed by S-(hydroxymethyl)glutathione dehydrogenase / alcohol dehydrogenase: SGLAU_07475.
  D-Glucose => alpha-D-Glucose 6-phosphate. Protein N(pi)-phospho-L-histidine + D-Glucose <=> Protein histidine + alpha-D-Glucose 6-phosphate (R02738, EC 2.7.1.199). Catalysed by sugar PTS system EIIA component: SGLAU_05560.
  Salicin => Salicin 6-phosphate. Protein N(pi)-phospho-L-histidine + Salicin <=> Protein histidine + Salicin 6-phosphate (R04394, EC 2.7.1.-). Catalysed by sugar PTS system EIIA component: SGLAU_05560.
  Salicin 6-phosphate => beta-D-Glucose 6-phosphate. Salicin 6-phosphate + H2O <=> Salicyl alcohol + beta-D-Glucose 6-phosphate (R05134, EC 3.2.1.86). Catalysed by 6-phospho-beta-glucosidase: SGLAU_27960, SGLAU_12175.
  Arbutin => Arbutin 6-phosphate. Protein N(pi)-phospho-L-histidine + Arbutin <=> Protein histidine + Arbutin 6-phosphate (R05132, EC 2.7.1.-). Catalysed by sugar PTS system EIIA component: SGLAU_05560.
  Arbutin 6-phosphate => beta-D-Glucose 6-phosphate. Arbutin 6-phosphate + H2O <=> Hydroquinone + beta-D-Glucose 6-phosphate (R05133, EC 3.2.1.86). Catalysed by 6-phospho-beta-glucosidase: SGLAU_27960, SGLAU_12175.

Name of this pathway: Glycolysis / Gluconeogenesis - Streptomyces glaucescens
KEGG pathway sgu00010
Class: Metabolism > Carbohydrate metabolism

Modules complete in this genome
  Glycolysis, core module involving three-carbon compounds (M00002)
  Gluconeogenesis, oxaloacetate => fructose-6P (M00003)
  Glycolysis (Embden-Meyerhof pathway), glucose => pyruvate (M00001)
  Pyruvate oxidation, pyruvate => acetyl-CoA (M00307)
